Organism: Nocardioides zhouii. Proteins placed by automatic annotation (unreviewed entries).

Sub-pathway: L-alanine and anthranilate from L-kynurenine
Step 1 of 1: kynureninase (EC 3.7.1.3). Genes: kynU (EUA94_07025, A0A4Q2T4R1)
  L-kynurenine + H2O = anthranilate + L-alanine + H(+) [RHEA:16813]
  3-hydroxy-L-kynurenine + H2O = 3-hydroxyanthranilate + L-alanine + H(+) [RHEA:25143]

Pathway: L-kynurenine degradation (amino-acid degradation) in Nocardioides zhouii.
